16bestgem Pylaiella littoralis: ubiquinol-10 biosynthesis (prokaryotic)
Organism: Pylaiella littoralis
3 reactions and 17 genes.

reaction | equation | compartment | EC | gene rule | PMID
4-hydroxybenzoate decaprenyltransferase | all-trans-decaprenyl diphosphate + 4-Hydroxybenzoate → 4-hydroxy-3-decaprenylbenzoate + diphosphate | cytosol | - | (P_littoralis_Contig32_202_1) or (P_littoralis_Contig340_30_1) or (P_littoralis_Contig32_200_2) | -
RXN-9235 | S-adenosyl-L-methionine + all trans-decaprenyl-2-methoxy-6-1,4-benzoquinol → H+ + 6-methoxy-3-methyl-2-all-trans-decaprenyl-1,4-benzoquinol + S-adenosyl-L-homocysteine | cytosol | - | (P_littoralis_Contig411_61_1) or (P_littoralis_Contig320_10_3) or (P_littoralis_Contig13_24_2 and P_littoralis_Contig13_62_1 and P_littoralis_Contig13_87_1) or (P_littoralis_Contig235_9_1) or (P_littoralis_Contig211_75_1) or (P_littoralis_Contig1338_3_1) or (P_littoralis_Contig980_17_4) or (P_littoralis_Contig251_47_1) or (P_littoralis_Contig13_24_2 and P_littoralis_Contig145_106_2 and P_littoralis_Contig13_62_1 and P_littoralis_Contig13_87_1) | -
3-demethylubiquinone-10 3-O-methyltransferase | S-adenosyl-L-methionine + 3-demethylubiquinol-10 → H+ + ubiquinol-10 + S-adenosyl-L-homocysteine | cytosol | - | (P_littoralis_Contig538_17_1) or (P_littoralis_Contig539_38_1) or (P_littoralis_Contig204_20_7) | -

Genes: P_littoralis_Contig32_202_1, P_littoralis_Contig340_30_1, P_littoralis_Contig32_200_2, P_littoralis_Contig411_61_1, P_littoralis_Contig320_10_3, P_littoralis_Contig13_24_2, P_littoralis_Contig13_62_1, P_littoralis_Contig13_87_1, P_littoralis_Contig235_9_1, P_littoralis_Contig211_75_1, P_littoralis_Contig1338_3_1, P_littoralis_Contig980_17_4, P_littoralis_Contig251_47_1, P_littoralis_Contig145_106_2, P_littoralis_Contig538_17_1, P_littoralis_Contig539_38_1, P_littoralis_Contig204_20_7